Teichoic acid biosynthesis in Gracilibacillus ureilyticus

Class: Cell wall biogenesis. Proteins placed by automatic annotation (unreviewed entries).

Member: N-acetylglucosaminyldiphosphoundecaprenol N-acetyl-beta-D-mannosaminyltransferase (EC 2.4.1.187). Genes: SAMN04487944_108107 (A0A1H9RE58)
  UDP-N-acetyl-alpha-D-mannosamine + N-acetyl-alpha-D-glucosaminyl-di-trans,octa-cis-undecaprenyl diphosphate = N-acetyl-beta-D-mannosaminyl-(1->4)-N-acetyl-alpha-D-glucosaminyl di-trans,octa-cis-undecaprenyl diphosphate + UDP + H(+) [RHEA:16053]
